Fatty acid activation in Eubacterium uniforme ATCC 35992
Subsystem of EMBL GEMs Eubacterium uniforme ATCC 35992, a genome-scale metabolic model of Eubacterium uniforme ATCC 35992. It holds 3 reactions and 1 gene.
The model file names no subsystems; reactions are grouped by the subsystem or pathway that their identifiers have in BiGG, VMH, KEGG or MetaCyc, so a group may be only a fragment of its pathway.

reaction | equation | compartment | EC | gene rule | PMID
Fatty acid  CoA ligase  hexadecanoate | ATP + Coenzyme A + Hexadecanoate (n-C16:0) → AMP + Palmitoyl-CoA (n-C16:0CoA) + Diphosphate | cytosol | 6.2.1.3 | WP_078764981.1 | -
Fatty acid  CoA ligase  hexadecenoate | ATP + Coenzyme A + Hexadecenoate (n-C16:1) → AMP + Hexadecenoyl-CoA (n-C16:1CoA) + Diphosphate | cytosol | - | WP_078764981.1 | -
Fatty acid  CoA ligase  octadecenoate | ATP + Coenzyme A + Octadecenoate (n-C18:1) → AMP + Octadecenoyl-CoA (n-C18:1CoA) + Diphosphate | cytosol | - | WP_078764981.1 | -